# RNA processing > RNA chaperone activities > RNA chaperone (LA/IRP2)

Organism: Solanum lycopersicum
Source: MapMan bin assignment (PLAZA 5.0)

Genes assigned to this bin (1):
- LOC101259467 (la protein 1)

Identifier: 16.7.3
Parent bin: RNA processing > RNA chaperone activities
